Organism: Hanstruepera neustonica. Proteins placed by automatic annotation (unreviewed entries).

Sub-pathway: UMP from uridine
Step 1 of 1: uridine/cytidine kinase (EC 2.7.1.48). Genes: C1T31_12940 (A0A2K1DW10)
  uridine + ATP = UMP + ADP + H(+) [RHEA:16825]
  cytidine + ATP = CMP + ADP + H(+) [RHEA:24674]

Pathway: UMP biosynthesis via salvage pathway (pyrimidine metabolism) in Hanstruepera neustonica.
